A KEGG organism pathway
Organism: Myxococcus faecalis (Prokaryotes > Bacteria > Myxococcota > Myxococcus)
Genes are placed on KEGG's reference pathway by orthology. The organism may not use every step.
Only part of this genome's gene assignments is listed here.

Interactions and regulation (reference wiring, genes placed by orthology)
  Cobamide coenzyme binds meaB.

Genes
  metH (VZP55_41690): 5-methyltetrahydrofolate--homocysteine methyltransferase [K00548; EC 2.1.1.13]
  meaB (VZP55_33830): GTPase [K07588; EC 3.6.5.-]

This pathway is Cobalamin transport and metabolism - Myxococcus faecalis.
KEGG pathway mfae04980
Class: Organismal Systems > Digestive system
